Gut microbiome atlas model msp_0595: Nicotinate and nicotinamide metabolism
Organism: Cryptobacterium sp. CAG:338 (metagenomic species pangenome msp_0595)
17 reactions.
The model file names no subsystems; reactions are grouped by the subsystem or pathway that their identifiers have in BiGG, VMH, KEGG or MetaCyc, so a group may be only a fragment of its pathway.

- H2O + NAD -> AMP + Nicotinamide ribonucleotide in the cytosol. NAD+ phosphohydrolase (EC 3.6.1.22, 3.6.1.9), no gene assigned.
- ATP + Nicotinamide ribonucleotide <-> NAD + PPi in the cytosol. ATP:nicotinamide-nucleotide adenylyltransferase (EC 2.7.7.1, 2.7.7.18), no gene assigned.
- H2O + Nicotinamide ribonucleotide -> NH3 + Nicotinate ribonucleotide in the cytosol. Nicotinamide-D-ribonucleotide amidohydrolase (EC 3.5.1.42), no gene assigned.
- PPi + Nicotinate ribonucleotide <-> H+ + PRPP + Niacin in the cytosol. Nicotinate D-ribonucleotide:pyrophosphate phosphoribosyltransferase (EC 2.4.2.11), no gene assigned.
- CO2 + PPi + Nicotinate ribonucleotide <-> 2 H+ + PRPP + Quinolinate in the cytosol. Nicotinate-nucleotide:pyrophosphate phosphoribosyltransferase (EC 2.4.2.19), no gene assigned.
- Phosphate + Nicotinate D-ribonucleoside <-> Niacin + Ribose 1-phosphate in the cytosol. Nicotinate D-ribonucleoside:orthophosphate ribosyltransferase (EC 2.4.2.1), no gene assigned.
- Phosphate + N-Ribosylnicotinamide <-> Nicotinamide + Ribose 1-phosphate in the cytosol. N-Ribosylnicotinamide:orthophosphate ribosyltransferase (EC 2.4.2.1), no gene assigned.
- H2O + Nicotinamide -> NH3 + Niacin in the cytosol. Nicotinamide amidohydrolase (EC 3.5.1.19), no gene assigned.
- ATP + Nicotinate ribonucleotide <-> PPi + Deamido-NAD in the cytosol. ATP:nicotinamide-nucleotide adenylyltransferase (EC 2.7.7.1, 2.7.7.18), no gene assigned.
- H2O + ATP + L-Glutamine + Deamido-NAD -> NAD + PPi + AMP + L-Glutamate in the cytosol. Deamido-NAD+:L-glutamine amido-ligase (AMP-forming) (EC 6.3.5.1), no gene assigned.
- H2O + Deamido-NAD -> AMP + Nicotinate ribonucleotide in the cytosol. Deamino-NAD+ nucleotidohydrolase (EC 3.6.1.9, 3.6.1.22), no gene assigned.
- H2O + Nicotinate ribonucleotide -> Phosphate + H+ + Nicotinate D-ribonucleoside in the cytosol. Nicotinate D-ribonucleotide phosphohydrolase (EC 3.1.3.5), no gene assigned.
- H2O + Nicotinamide ribonucleotide -> Phosphate + H+ + N-Ribosylnicotinamide in the cytosol. Nicotinamide ribonucleotide phosphohydrolase (EC 3.1.3.5), no gene assigned.
- H2O + N-Ribosylnicotinamide -> H+ + D-Ribose + Nicotinamide in the cytosol. N-Ribosylnicotinamide ribohydrolase (EC 3.2.2.1), no gene assigned.
- ATP + NAD -> NADP + ADP in the cytosol. ATP:NAD+ 2'-phosphotransferase (EC 2.7.1.23), no gene assigned.
- NAD + NADPH <-> NADH + NADP in the cytosol. NADPH:NAD+ oxidoreductase (B-specific) (EC 1.6.1.1, 1.6.1.2), no gene assigned.
- H2O + Maleamate -> NH3 + Maleate in the cytosol. Pyrazinamidase (EC 3.5.1.-), no gene assigned.